MapMan bin: Solute transport > primary active transport > P-type ATPase superfamily > P4 family
Species: Oryza brachyantha
Database: MapMan bin assignment (PLAZA 5.0)
Identifier: 24.1.2.4
Parent bin: Solute transport > primary active transport > P-type ATPase superfamily
Child terms with annotated genes: Solute transport > primary active transport > P-type ATPase superfamily > P4 family > phospholipid flippase complex (17)

Solute transport > primary active transport > P-type ATPase superfamily > P4 family > phospholipid flippase complex (17):
LOC102705063, LOC102718093, OB05G31190, LOC102700438, OB03G25610, LOC102716111, OB03G43460, LOC102706071, LOC102704422, LOC102711744, OB08G21160, LOC102710625, OB03G25620, LOC102701753, LOC102705125, LOC102700691, OB06G31660
